Coenzyme A biosynthesis in Alkaliphilus serpentinus

Class: Cofactor biosynthesis. Proteins placed by automatic annotation (unreviewed entries).

Sub-pathway: CoA from (R)-pantothenate
Step 1 of 5: pantothenate kinase (EC 2.7.1.33). Genes: coaX (F8153_00140, A0A833MFH7)
  (R)-pantothenate + ATP = (R)-4'-phosphopantothenate + ADP + H(+) [RHEA:16373]
Step 3 of 5: phosphopantothenoylcysteine decarboxylase (EC 4.1.1.36); phosphopantothenate--cysteine ligase (CTP) (EC 6.3.2.5). Genes: coaBC (F8153_00915, A0A833MF95)
  N-[(R)-4-phosphopantothenoyl]-L-cysteine + H(+) = (R)-4'-phosphopantetheine + CO2 [RHEA:16793]
  (R)-4'-phosphopantothenate + L-cysteine + CTP = N-[(R)-4-phosphopantothenoyl]-L-cysteine + CMP + diphosphate + H(+) [RHEA:19397]
Step 4 of 5: pantetheine-phosphate adenylyltransferase (EC 2.7.7.3). Genes: coaD (F8153_00825, A0A833M9B6)
  (R)-4'-phosphopantetheine + ATP + H(+) = 3'-dephospho-CoA + diphosphate [RHEA:19801]
Step 5 of 5: dephospho-CoA kinase (EC 2.7.1.24). Genes: coaE (F8153_12390, A0A833HM87)
  3'-dephospho-CoA + ATP = ADP + CoA + H(+) [RHEA:18245]
